Organism: Asticcacaulis benevestitus DSM 16100 = ATCC BAA-896. Proteins placed by automatic annotation (unreviewed entries).

Member: aldose 1-epimerase (EC 5.1.3.3). Genes: ABENE_16400 (V4PLI7), ABENE_00185 (V4Q497)
  alpha-D-glucose = beta-D-glucose [RHEA:10264]

Pathway: hexose metabolism (carbohydrate metabolism) in Asticcacaulis benevestitus DSM 16100 = ATCC BAA-896.
